A KEGG organism pathway
Organism: Marinitoga sp. 1137 (Prokaryotes > Bacteria > Thermotogota > Marinitoga)
Projected from a reference pathway through KEGG orthologs, so not all of it need apply to this organism.
Only part of this genome's gene assignments is listed here.

[Reactions]
* L-Tyrosine <=> 3-(4-Hydroxyphenyl)pyruvate. L-Tyrosine + 2-Oxoglutarate <=> 3-(4-Hydroxyphenyl)pyruvate + L-Glutamate (R00734, EC 2.6.1.1). Catalysed by aspartate aminotransferase: LN42_00175, LN42_10225.
* 3,4-Dihydroxyphenylethyleneglycol <=> 3,4-Dihydroxymandelaldehyde. 3,4-Dihydroxyphenylethyleneglycol + NAD+ <=> 3,4-Dihydroxymandelaldehyde + NADH + H+ (R04880, EC 1.1.1.1). Catalysed by acetaldehyde dehydrogenase / alcohol dehydrogenase: LN42_02700.

Name of this pathway: Tyrosine metabolism - Marinitoga sp. 1137
KEGG pathway marn00350
Class: Metabolism > Amino acid metabolism
